N(7)-methylguanine-tRNA biosynthesis in Methylobacterium tarhaniae

Class: tRNA modification. Proteins placed by automatic annotation (unreviewed entries).

Member: tRNA (guanine(46)-N(7))-methyltransferase (EC 2.1.1.33). Genes: trmB (VQ03_04990, A0A0J6TEM5)
  guanosine(46) in tRNA + S-adenosyl-L-methionine = N(7)-methylguanosine(46) in tRNA + S-adenosyl-L-homocysteine [RHEA:42708]
